DNA replication in Rhizorhabdus histidinilytica

Class: Genetic information processing. Proteins placed by automatic annotation (unreviewed entries).

Member: ribonucleoside-diphosphate reductase (EC 1.17.4.1). Genes: SAMN06295920_11280 (A0A1T5G6T9), SAMN06295920_11278 (A0A1T5G752)
  a 2'-deoxyribonucleoside 5'-diphosphate + [thioredoxin]-disulfide + H2O = a ribonucleoside 5'-diphosphate + [thioredoxin]-dithiol [RHEA:23252]
